Cell division > DNA replication > telomere replication > telomerase ribonucleoprotein complex > associated TERT:POT-interacting component ARM
Chenopodium quinoa, MapMan bin assignment (MapMan store resource 546)

Identifier: 13.1.5.1.3
Parent bin: Cell division > DNA replication > telomere replication > telomerase ribonucleoprotein complex

Genes assigned to this bin (2):
- aur62011430-ra
- aur62016631-ra
